Pathway: RNA degradation - Sphingomonas suaedae
KEGG pathway ssua03018
Organism: Sphingomonas suaedae (Prokaryotes > Bacteria > Alphaproteobacteria > Sphingomonas)
The steps and any description are KEGG's general ones. This genome's genes are matched to them by orthology.
Class: Genetic Information Processing > Folding, sorting and degradation

The correct processing, quality control and turnover of cellular RNA molecules are critical to many aspects in the expression of genetic information. In eukaryotes, two major pathways of mRNA decay exist and both pathways are initiated by poly(A) shortening of the mRNA. In the 5' to 3' pathway, this is followed by decapping which then permits the 5' to 3' exonucleolytic degradation of transcripts. In the 3' to 5' pathway, the exosome, a large multisubunit complex, plays a key role. The exosome exists in archaeal cells, too. In bacteria, endoribonuclease E, a key enzyme involved in RNA decay and processing, organizes a protein complex called degradosome. RNase E or R interacts with the phosphate-dependent exoribonuclease polynucleotide phosphorylase, DEAD-box helicases, and additional factors in the RNA-degrading complex.

Genes:
* FPZ54_01545: RNA pyrophosphohydrolase [K08311; EC 3.6.1.-]
* FPZ54_18165: ribonuclease E/G [K08300; EC 3.1.26.12]
* FPZ54_02325: phosphopyruvate hydratase [K01689; EC 4.2.1.11]
* pnp (FPZ54_14865): polyribonucleotide nucleotidyltransferase [K00962; EC 2.7.7.8]
* FPZ54_08185: DEAD/DEAH box helicase [K11927; EC 5.6.2.7]
* FPZ54_07885: RNB domain-containing ribonuclease [K12573; EC 3.1.13.1]
* FPZ54_07795: DEAD/DEAH box helicase [K05592; EC 5.6.2.7]
* recQ (FPZ54_14260): DNA helicase RecQ [K03654; EC 5.6.2.4]
* rho (FPZ54_14555): transcription termination factor Rho [K03628]
* FPZ54_19580: ribonuclease J [K12574; EC 3.1.-.-]
* dnaK (FPZ54_06525): molecular chaperone DnaK [K04043]
* groL (FPZ54_18680): chaperonin GroEL [K04077; EC 5.6.1.7]
* FPZ54_04650: RNA chaperone Hfq [K03666]
* FPZ54_05130: RNA degradosome polyphosphate kinase [K00937; EC 2.7.4.1]
* FPZ54_11620: CCA tRNA nucleotidyltransferase [K00970; EC 2.7.7.19]
